# Cellular respiration > oxidative phosphorylation > alternative NAD(P)H dehydrogenase activities > type-II NAD(P)H dehydrogenase activities > NAD(P)H dehydrogenase (NDB)

Organism: Triticum dicoccoides
Source: MapMan bin assignment (PLAZA 5.0)

Genes assigned to this bin (6):
LOC119269215, LOC119277224, LOC119329392, LOC119332309, LOC119335720, LOC119336948

Identifier: 2.4.2.1.2
Parent bin: Cellular respiration > oxidative phosphorylation > alternative NAD(P)H dehydrogenase activities > type-II NAD(P)H dehydrogenase activities
